A KEGG organism pathway
Organism: Semicossyphus pulcher (California sheephead) (Eukaryotes > Animals > Fishes > other Teleostei)
Derived from the reference map by orthology, which does not show that the pathway is active here.

Reaction sequence 1 (genes listed for only part of it):
1. L-Methionine => S-Adenosyl-L-methionine. Orthophosphate + Diphosphate + S-Adenosyl-L-methionine <=> ATP + L-Methionine + H2O (R00177, EC 2.5.1.6). Catalysed by S-adenosylmethionine synthetase: mat1a (138588611), 138594035, mat2aa (138601861), mat2al (138602094), mat2b (138604040), mat2ab (138610524).
2. S-Adenosyl-L-methionine => S-Adenosylmethioninamine. S-Adenosyl-L-methionine + H+ <=> S-Adenosylmethioninamine + CO2 (R00178, EC 4.1.1.50). Catalysed by S-adenosylmethionine decarboxylase: amd1 (138585056).
3. S-Adenosylmethioninamine => 5'-Methylthioadenosine. S-Adenosylmethioninamine + Putrescine <=> 5'-Methylthioadenosine + Spermidine (R01920, EC 2.5.1.16). Catalysed by spermidine synthase: srm (138589705), 138590097.
4. 5'-Methylthioadenosine => 5-Methylthio-D-ribose. Reaction R01401. No gene is listed for this step.
5. 5-Methylthio-D-ribose => S-Methyl-5-thio-D-ribose 1-phosphate. Reaction R04143. No gene is listed for this step.
- Alternative to steps 4-5: 5'-Methylthioadenosine => S-Methyl-5-thio-D-ribose 1-phosphate. 5'-Methylthioadenosine + Orthophosphate <=> Adenine + S-Methyl-5-thio-D-ribose 1-phosphate (R01402, EC 2.4.2.28). Catalysed by 5'-methylthioadenosine phosphorylase: 138594257; purine-nucleoside/S-methyl-5'-thioadenosine phosphorylase / adenosine deaminase: lacc1 (138592706).
6. S-Methyl-5-thio-D-ribose 1-phosphate <=> S-Methyl-5-thio-D-ribulose 1-phosphate (R04420, EC 5.3.1.23). Catalysed by methylthioribose-1-phosphate isomerase: mri1 (138594519).
7. S-Methyl-5-thio-D-ribulose 1-phosphate => 2,3-Diketo-5-methylthiopentyl-1-phosphate. S-Methyl-5-thio-D-ribulose 1-phosphate <=> 2,3-Diketo-5-methylthiopentyl-1-phosphate + H2O (R07392, EC 4.2.1.109). Catalysed by methylthioribulose-1-phosphate dehydratase: apip (138588694).
8. 2,3-Diketo-5-methylthiopentyl-1-phosphate => 2-Hydroxy-3-keto-5-methylthiopentenyl-1-phosphate. Reaction R07393. No gene is listed for this step.
9. 2-Hydroxy-3-keto-5-methylthiopentenyl-1-phosphate => 1,2-Dihydroxy-5-(methylthio)pent-1-en-3-one. Reaction R07394. No gene is listed for this step.
- Alternative to steps 8-9: 2,3-Diketo-5-methylthiopentyl-1-phosphate => 1,2-Dihydroxy-5-(methylthio)pent-1-en-3-one. 2,3-Diketo-5-methylthiopentyl-1-phosphate + H2O <=> 1,2-Dihydroxy-5-(methylthio)pent-1-en-3-one + Orthophosphate (R07395, EC 3.1.3.77). Catalysed by enolase-phosphatase E1: enoph1 (138601785).
10. 1,2-Dihydroxy-5-(methylthio)pent-1-en-3-one => 4-Methylthio-2-oxobutanoic acid. 1,2-Dihydroxy-5-(methylthio)pent-1-en-3-one + Oxygen <=> 4-Methylthio-2-oxobutanoic acid + Formate (R07364, EC 1.13.11.54). Catalysed by 1,2-dihydroxy-3-keto-5-methylthiopentene dioxygenase: adi1 (138591284).
11. 4-Methylthio-2-oxobutanoic acid => L-Methionine. 4-Methylthio-2-oxobutanoic acid + L-Glutamate <=> L-Methionine + 2-Oxoglutarate (R07396, EC 2.6.1.5). Catalysed by tyrosine aminotransferase: tat (138612726).

Reaction sequence 2:
1. L-Methionine => S-Adenosyl-L-methionine. Reaction R00177 (mat1a, 138594035, mat2aa, mat2al, mat2b, mat2ab), as in step 1 of reaction sequence 1.
2. S-Adenosyl-L-methionine => S-Adenosyl-L-homocysteine. S-Adenosyl-L-methionine + DNA cytosine <=> S-Adenosyl-L-homocysteine + 5-Methylcytosine in DNA (R04858, EC 2.1.1.37). Catalysed by DNA (cytosine-5)-methyltransferase 1: dnmt1 (138602527); DNA (cytosine-5)-methyltransferase 3: 138585339, dnmt3ab (138590806).
3. S-Adenosyl-L-homocysteine => L-Homocysteine. S-Adenosyl-L-homocysteine + H2O <=> Adenosine + L-Homocysteine (R00192, EC 3.13.2.1). Catalysed by adenosylhomocysteinase: ahcyl1 (138589488), ahcyl2b (138599269), 138605446, ahcy (138605956), 138612485.
4. L-Serine + L-Homocysteine => L-Cystathionine. L-Serine + L-Homocysteine <=> L-Cystathionine + H2O (R01290, EC 4.2.1.22). Catalysed by cystathionine beta-synthase: cbsb (138592599), 138603579.

Further reactions:
- L-Homocysteine => L-Methionine. 5-Methyltetrahydrofolate + L-Homocysteine <=> Tetrahydrofolate + L-Methionine (R00946, EC 2.1.1.13). Catalysed by 5-methyltetrahydrofolate--homocysteine methyltransferase: mtr (138593408).
- L-Cystathionine <=> L-Cysteine. L-Cystathionine + H2O <=> L-Cysteine + Ammonia + 2-Oxobutanoate (R01001, EC 4.4.1.1). Catalysed by cystathionine gamma-lyase: 138607173.
- S-Adenosyl-L-methionine => S-Adenosyl-L-homocysteine. S-Adenosyl-L-methionine + Glycine <=> S-Adenosyl-L-homocysteine + Sarcosine (R00367, EC 2.1.1.20). Catalysed by glycine N-methyltransferase: gnmt (138591575).
- S-Adenosylmethioninamine => 5'-Methylthioadenosine. S-Adenosylmethioninamine + Spermidine <=> 5'-Methylthioadenosine + Spermine (R02869, EC 2.5.1.22). Catalysed by spermine synthase: sms (138599221).
- 1,2-Dihydroxy-5-(methylthio)pent-1-en-3-one => 3-(Methylthio)propanoate. 1,2-Dihydroxy-5-(methylthio)pent-1-en-3-one + Oxygen <=> 3-(Methylthio)propanoate + Formate + CO (R07363, EC 1.13.11.53). Catalysed by 1,2-dihydroxy-3-keto-5-methylthiopentene dioxygenase: adi1.
- L-Homocysteine => L-Methionine. Betaine + L-Homocysteine <=> N,N-Dimethylglycine + L-Methionine (R02821, EC 2.1.1.5). Catalysed by betaine-homocysteine S-methyltransferase: 138610304.
- L-Homocysteine => L-Methionine. S-Methyl-L-methionine + L-Homocysteine <=> 2 L-Methionine (R11063, EC 2.1.1.10). Catalysed by homocysteine S-methyltransferase: 138607547.
- 2-Oxobutanoate <=> (S)-2-Aminobutanoate. (S)-2-Aminobutanoate + 2-Oxoglutarate <=> 2-Oxobutanoate + L-Glutamate (R10991, EC 2.6.1.42). Catalysed by branched-chain amino acid aminotransferase: bcat1 (138599501), bcat2 (138604226).
- (S)-2-Aminobutanoate => gamma-L-Glutamyl-L-2-aminobutyrate. ATP + L-Glutamate + (S)-2-Aminobutanoate <=> ADP + Orthophosphate + gamma-L-Glutamyl-L-2-aminobutyrate (R10993, EC 6.3.2.2). Catalysed by glutamate---cysteine ligase catalytic subunit: gclc (138588377); glutamate---cysteine ligase regulatory subunit: gclm (138607465).
- gamma-L-Glutamyl-L-2-aminobutyrate => Ophthalmate. ATP + gamma-L-Glutamyl-L-2-aminobutyrate + Glycine <=> ADP + Orthophosphate + Ophthalmate (R10994, EC 6.3.2.3). Catalysed by glutathione synthase: gss (138589844).
- 2-Oxobutanoate <=> (S)-2-Aminobutanoate. L-Alanine + 2-Oxobutanoate <=> Pyruvate + (S)-2-Aminobutanoate (R10992, EC 2.6.1.44). Catalysed by alanine-glyoxylate transaminase / (R)-3-amino-2-methylpropionate-pyruvate transaminase: 138602086.
- L-Cysteine <=> Pyruvate. L-Cysteine + H2O <=> Hydrogen sulfide + Pyruvate + Ammonia (R00782, EC 4.4.1.1). Catalysed by cystathionine gamma-lyase: 138607173.
- L-Cysteine => 3-Sulfino-L-alanine. L-Cysteine + Oxygen <=> 3-Sulfino-L-alanine (R00893, EC 1.13.11.20). Catalysed by cysteine dioxygenase: cdo1 (138610313).
- 3-Sulfino-L-alanine => 3-Sulfinylpyruvate. 3-Sulfino-L-alanine + 2-Oxoglutarate <=> 3-Sulfinylpyruvate + L-Glutamate (R02619, EC 2.6.1.1). Catalysed by aspartate aminotransferase, cytoplasmic: got1 (138588461), 138594889, got1l1 (138610012); aspartate aminotransferase, mitochondrial: got2b (138588981).
- L-Cysteine <=> Mercaptopyruvate. L-Cysteine + 2-Oxoglutarate <=> Mercaptopyruvate + L-Glutamate (R00895, EC 2.6.1.3). Catalysed by cysteine transaminase: 138598717.
- Mercaptopyruvate => 3-Mercaptolactate. 3-Mercaptolactate + NAD+ <=> Mercaptopyruvate + NADH + H+ (R03104, EC 1.1.1.27). Catalysed by L-lactate dehydrogenase: ldhba (138599260), ldhbb (138612492), ldha (138613481).
- L-Cysteine <=> Mercaptopyruvate. L-Cysteine + 2-Oxoglutarate <=> Mercaptopyruvate + Glutamate (R00896, EC 2.6.1.1). Catalysed by aspartate aminotransferase, cytoplasmic: got1, 138594889, got1l1; aspartate aminotransferase, mitochondrial: got2b.
- L-Cysteate <=> 3-Sulfopyruvate. L-Cysteate + 2-Oxoglutarate <=> 3-Sulfopyruvate + L-Glutamate (R02433, EC 2.6.1.1). Catalysed by aspartate aminotransferase, cytoplasmic: got1, 138594889, got1l1; aspartate aminotransferase, mitochondrial: got2b.
- L-Cystine => Thiocysteine. L-Cystine + H2O <=> Pyruvate + Ammonia + Thiocysteine (R02408, EC 4.4.1.1). Catalysed by cystathionine gamma-lyase: 138607173.
- L-Serine => Dehydroalanine. L-Serine <=> Dehydroalanine + H2O (R00590, EC 4.3.1.17). Catalysed by L-serine/L-threonine ammonia-lyase: sdsl (138591399), 138610299.
- O-Phospho-L-serine <=> 3-Phosphonooxypyruvate. O-Phospho-L-serine + 2-Oxoglutarate <=> 3-Phosphonooxypyruvate + L-Glutamate (R04173, EC 2.6.1.52). Catalysed by phosphoserine aminotransferase: psat1 (138610508).
- 3-Phosphonooxypyruvate <=> 3-Phospho-D-glycerate. 3-Phospho-D-glycerate + NAD+ <=> 3-Phosphonooxypyruvate + NADH + H+ (R01513, EC 1.1.1.95). Catalysed by D-3-phosphoglycerate dehydrogenase / 2-oxoglutarate reductase: phgdh (138592522).
- (2R)-3-Sulfolactate <=> 3-Sulfopyruvate. (2R)-3-Sulfolactate + NAD+ <=> 3-Sulfopyruvate + NADH + H+ (R07136, EC 1.1.1.37). Catalysed by malate dehydrogenase: mdh1ab (138588259), 138594694; malate dehydrogenase: mdh2 (138583940).

This pathway is Cysteine and methionine metabolism - Semicossyphus pulcher (California sheephead).
KEGG pathway spul00270
Class: Metabolism > Amino acid metabolism

Cysteine and methionine are sulfur-containing amino acids. Cysteine is synthesized from serine through different pathways in different organism groups. In bacteria and plants, cysteine is converted from serine (via acetylserine) by transfer of hydrogen sulfide. In animals, methionine-derived homocysteine is used as sulfur source and its condensation product with serine (cystathionine) is converted to cysteine. Cysteine is metabolized to pyruvate in multiple routes. Methionine is an essential amino acid, which animals cannot synthesize. In bacteria and plants, methionine is synthesized from aspartate. S-Adenosylmethionine (SAM), synthesized from methionine and ATP, is a methyl group donor in many important transfer reactions including DNA methylation for regulation of gene expression. SAM may also be used to regenerate methionine in the methionine salvage pathway.

Modules complete in this genome:
- Methionine degradation (M00035)
- Methionine salvage pathway (M00034)
- Cysteine biosynthesis, homocysteine + serine => cysteine (M00338)
